A KEGG organism pathway
Organism: Terribacillus sp. DMT04 (Prokaryotes > Bacteria > Bacilli > Terribacillus)
Projected from a reference pathway through KEGG orthologs, so not all of it need apply to this organism.

Reactions
  5-Oxopentanoate <=> Glutarate. 5-Oxopentanoate + NAD+ + H2O <=> Glutarate + NADH + H+ (R02401, EC 1.2.1.20). Catalysed by succinate-semialdehyde dehydrogenase / glutarate-semialdehyde dehydrogenase: KS242_01305.
  [Dihydrolipoyllysine-residue succinyltransferase] S-glutaryldihydrolipoyllysine => Glutaryl-CoA. Glutaryl-CoA + Enzyme N6-(dihydrolipoyl)lysine <=> CoA + [Dihydrolipoyllysine-residue succinyltransferase] S-glutaryldihydrolipoyllysine (R02571, EC 2.3.1.61). Catalysed by 2-oxoglutarate dehydrogenase E2 component (dihydrolipoamide succinyltransferase): odhB (KS242_05375).
  Enzyme N6-(dihydrolipoyl)lysine => Enzyme N6-(lipoyl)lysine. Enzyme N6-(dihydrolipoyl)lysine + NAD+ <=> Enzyme N6-(lipoyl)lysine + NADH + H+ (R07618, EC 1.8.1.4). Catalysed by dihydrolipoyl dehydrogenase: lpdA (KS242_07280), lpdA (KS242_09910).
  D-Lysine <=> 6-Amino-2-oxohexanoate. D-Lysine + 2-Oxo acid <=> 6-Amino-2-oxohexanoate + D-Amino acid (R02851, EC 2.6.1.21). Catalysed by D-alanine transaminase: dat (KS242_05315).
  4-Trimethylammoniobutanal => 4-Trimethylammoniobutanoate. 4-Trimethylammoniobutanal + NAD+ + H2O <=> 4-Trimethylammoniobutanoate + NADH + H+ (R03283, EC 1.2.1.3). Catalysed by aldehyde dehydrogenase (NAD+): KS242_05160, KS242_15445.

The pathway described above: Lysine degradation - Terribacillus sp. DMT04
KEGG pathway taid00310
Class: Metabolism > Amino acid metabolism
